A KEGG organism pathway
Organism: Coccinella septempunctata (seven-spotted ladybird) (Eukaryotes > Animals > Insects > Coleoptera)
Derived from the reference map by orthology, which does not show that the pathway is active here.

Reactions
Isofucosterol => beta-Sitosterol. Isofucosterol + NADPH + H+ <=> beta-Sitosterol + NADP+ (R07488, EC 1.3.1.-). Catalysed by Delta24-sterol reductase: 123318655.
24-Methylenecholesterol => Campesterol. 24-Methylenecholesterol + NADPH + H+ <=> Campesterol + NADP+ (R07493, EC 1.3.1.-). Catalysed by Delta24-sterol reductase: 123318655.
4,4-Dimethyl-5alpha-cholesta-8,14,24-trien-3beta-ol => 14-Demethyllanosterol. 14-Demethyllanosterol + NADP+ <=> 4,4-Dimethyl-5alpha-cholesta-8,14,24-trien-3beta-ol + NADPH + H+ (R05639, EC 1.3.1.70). Catalysed by Delta14-sterol reductase (lamin-B receptor): 123314816, 123314925, 123318759.
Zymosterol <=> 5alpha-Cholest-8-en-3beta-ol. Zymosterol + NADPH + H+ <=> 5alpha-Cholest-8-en-3beta-ol + NADP+ (R07498, EC 1.3.1.72). Catalysed by Delta24-sterol reductase: 123318655.
24-Methylenecholesterol => 24-epi-Campesterol. 24-Methylenecholesterol + NADPH + H+ <=> 24-epi-Campesterol + NADP+ (R11096, EC 1.3.1.-). Catalysed by Delta24-sterol reductase: 123318655.
Lanosterol <=> 24,25-Dihydrolanosterol. Lanosterol + NADPH + H+ <=> 24,25-Dihydrolanosterol + NADP+ (R03689, EC 1.3.1.72). Catalysed by Delta24-sterol reductase: 123318655.
14-Demethyllanosterol <=> 4,4-Dimethyl-5alpha-cholesta-8-en-3beta-ol. 14-Demethyllanosterol + NADPH + H+ <=> 4,4-Dimethyl-5alpha-cholesta-8-en-3beta-ol + NADP+ (R07499, EC 1.3.1.72). Catalysed by Delta24-sterol reductase: 123318655.
7-Dehydrodesmosterol <=> 7-Dehydrocholesterol. 7-Dehydrodesmosterol + NADPH + H+ <=> 7-Dehydrocholesterol + NADP+ (R07507, EC 1.3.1.72). Catalysed by Delta24-sterol reductase: 123318655.
Lathosterol <=> 5alpha-Cholesta-7,24-dien-3beta-ol. Lathosterol + NADP+ <=> 5alpha-Cholesta-7,24-dien-3beta-ol + NADPH + H+ (R05703, EC 1.3.1.72). Catalysed by Delta24-sterol reductase: 123318655.
Cholesterol <=> Desmosterol. Cholesterol + NADP+ <=> Desmosterol + H+ + NADPH (R01457, EC 1.3.1.72). Catalysed by Delta24-sterol reductase: 123318655.
Cholesterol <=> Cholesterol ester. Acyl-CoA + Cholesterol <=> CoA + Cholesterol ester (R01461, EC 2.3.1.26). Catalysed by sterol O-acyltransferase: 123313911, 123314184.
Cholesterol ester => Cholesterol. Cholesterol ester + H2O <=> Cholesterol + Fatty acid (R01462, EC 3.1.1.13). Catalysed by lysosomal acid lipase/cholesteryl ester hydrolase: 123320105, 123320579, 123313392, 123315644, 123316020, 123309338, 123309368, 123309463, 123309544, 123309608, 123310157, 123310200, 123318774, 123318822.

Name of this pathway: Steroid biosynthesis - Coccinella septempunctata (seven-spotted ladybird)
KEGG pathway cset00100
Class: Metabolism > Lipid metabolism
